Organism: Saccharum spontaneum
Source: MapMan bin assignment (PLAZA 5.0)

Genes assigned to this bin (5):
Sspon.03G0036690-1B, Sspon.03G0036690-2C, Sspon.04G0008330-1A, Sspon.04G0008380-3D, Sspon.04G0008330-2C

MapMan bin: Cell cycle organisation > cytokinesis > cell-plate formation > protein kinase (alpha-AURORA/AUR)
Identifier: 13.4.2.1
Parent bin: Cell cycle organisation > cytokinesis > cell-plate formation
